Organism: Beta vulgaris subsp. vulgaris
Source: MapMan bin assignment (MapMan store resource 534)

Genes assigned to this bin (1):
- bv4_093030_aecm

MapMan bin: Vesicle trafficking > multi-pathway trafficking regulation > clathrin coated vesicle (CCV) machinery > AP-3 cargo adaptor complex > large subunit delta (AP3D)
Identifier: 22.5.1.4.1
Parent bin: Vesicle trafficking > multi-pathway trafficking regulation > clathrin coated vesicle (CCV) machinery > AP-3 cargo adaptor complex
